One subsystem of EMBL GEMs Mycoplasma cynos C142, a genome-scale metabolic model of Mycoplasma cynos C142: 37 reactions and 19 genes.
The model file names no subsystems; reactions are grouped by the subsystem or pathway that their identifiers have in BiGG, VMH, KEGG or MetaCyc, so a group may be only a fragment of its pathway.

1. N-acetylmuramate 6-phosphate hydrolase, EC 4.2.1.126
   N-acetylmuramate 6-phosphate + H2O → N-Acetyl-D-glucosamine 6-phosphate + D-Lactate  (cytosol)
   Genes: MCYN_RS01060

2. N-acetylglucosamine-6-phosphate deacetylase, EC 3.5.1.25
   N-Acetyl-D-glucosamine 6-phosphate + H2O → Acetate + D-Glucosamine 6-phosphate  (cytosol)
   Genes: nagA

3. Glucosamine-6-phosphate deaminase, EC 3.5.99.6
   D-Glucosamine 6-phosphate + H2O → D-Fructose 6-phosphate + Ammonium  (cytosol)
   Genes: nagB

4. D-fructose 6-phosphate phosphatase
   D-Fructose 6-phosphate + H2O → D-Fructose + Phosphate  (cytosol)
   Genes: MCYN_RS00945

5. Xylose isomerase, EC 5.3.1.5
   D-Glucose ⇌ D-Fructose  (cytosol)

6. Mannose-6-phosphate isomerase, EC 5.3.1.8
   D-Mannose 6-phosphate ⇌ D-Fructose 6-phosphate  (cytosol)
   Genes: MCYN_RS01225

7. Fatty acid oxidation (Butanoyl-CoA )
   Butanoyl-CoA + FAD + H2O + NAD+ → Acetoacetyl-CoA + FADH2 + H+ + NADH  (cytosol)

8. Fructose-1-phosphate kinase, EC 2.7.1.56
   ATP + D-Fructose 1-phosphate → ADP + D-Fructose 1,6-bisphosphate + H+  (cytosol)
   Genes: MCYN_RS03470

9. Galactitol-1-phosphate dehydrogenase, EC 1.1.1.251, 1.1.1.
   Galactitol 1-phosphate + NAD+ ⇌ H+ + NADH + D-Tagatose 6-phosphate  (cytosol)

10. Phosphofructokinase, EC 2.7.1.56
   ATP + D-Tagatose 6-phosphate → ADP + H+ + D-Tagatose 1,6-biphosphate  (cytosol)
   Genes: pfkA

11. Tagatose-bisphosphate aldolase, EC 4.1.2.40
   D-Tagatose 1,6-biphosphate ⇌ Dihydroxyacetone phosphate + Glyceraldehyde 3-phosphate  (cytosol)

12. Glycerol-3-phosphate dehydrogenase (NADP), EC 1.1.1.94
   Glycerol 3-phosphate + NADP+ ⇌ Dihydroxyacetone phosphate + H+ + NADPH  (cytosol)
   Genes: MCYN_RS03300

13. Hydroxypyruvate reductase (NADH), EC 1.1.1.81
   H+ + Hydroxypyruvate + NADH → (R)-Glycerate + NAD+  (cytosol)
   Genes: MCYN_RS02855

14. Lyxose isomerase, EC 5.3.1.-
   L-Lyxose → L-Xylulose  (cytosol)

15. L-xylulokinase, EC 2.7.1.53
   ATP + L-Xylulose → ADP + H+ + L-Xylulose 5-phosphate  (cytosol)

16. L-xylulose 5-phosphate 3-epimerase, EC 5.1.3.22
   L-Xylulose 5-phosphate → L-Ribulose 5-phosphate  (cytosol)
   Genes: MCYN_RS01085 or MCYN_RS01090

17. L-ribulose-phosphate 4-epimerase, EC 5.1.3.4
   L-Ribulose 5-phosphate ⇌ D-Xylulose 5-phosphate  (cytosol)
   Genes: MCYN_RS01085

18. Maltodextrin glucosidase (maltoheptaose), EC 3.2.1.20
   H2O + Maltoheptaose → D-Glucose + Maltohexaose  (cytosol)
   Genes: MCYN_RS00375

19. Maltodextrin glucosidase (maltohexaose), EC 3.2.1.20
   H2O + Maltohexaose → D-Glucose + Maltopentaose  (cytosol)
   Genes: MCYN_RS00375

20. Maltodextrin glucosidase (maltopentaose), EC 3.2.1.74
   H2O + Maltopentaose → D-Glucose + Maltotetraose  (cytosol)
   Genes: MCYN_RS00375

21. Maltodextrin glucosidase (maltotetraose)
   H2O + Maltotetraose → D-Glucose + Maltotriose  (cytosol)
   Genes: MCYN_RS00375

22. Maltodextrin glucosidase (maltotriose), EC 3.2.1.20
   H2O + Maltotriose → D-Glucose + Maltose  (cytosol)
   Genes: MCYN_RS00375

23. Maltose trehalose isomerase, EC 5.4.99.16
   Trehalose ⇌ Maltose  (cytosol)
   Genes: MCYN_RS00310

24. Phosphoglucomutase, EC 5.4.2.5
   D-Glucose 1-phosphate ⇌ D-Glucose 6-phosphate  (cytosol)
   Genes: gpmI

25. Propanoyl-CoA: succinate CoA-transferase, EC 2.8.3.1
   Propanoyl-CoA + Succinate → Propionate (n-C3:0) + Succinyl-CoA  (cytosol)

26. Propionate kinase, EC 2.7.2.15
   ADP + Propanoyl phosphate ⇌ ATP + Propionate (n-C3:0)  (cytosol)
   Genes: MCYN_RS03680

27. Phosphopentomutase, EC 5.4.2, 5.4.2.2, 5.4.2.7
   Alpha-D-Ribose 1-phosphate ⇌ Alpha-D-Ribose 5-phosphate  (cytosol)
   Genes: MCYN_RS03185

28. Ribose 5-phosphate phosphatase
   H2O + Alpha-D-Ribose 5-phosphate → Phosphate + D-Ribose  (cytosol)
   Genes: MCYN_RS00945

29. Phosphopentomutase 2 (deoxyribose), EC 5.4.2.7
   2-Deoxy-D-ribose 1-phosphate ⇌ 2-Deoxy-D-ribose 5-phosphate  (cytosol)
   Genes: MCYN_RS03185

30. Deoxyribose-phosphate aldolase, EC 4.1.2.4
   2-Deoxy-D-ribose 5-phosphate → Acetaldehyde + Glyceraldehyde 3-phosphate  (cytosol)
   Genes: deoC

31. Phosphate acetyltransferase, EC 2.3.1.8
   Phosphate + Propanoyl-CoA → CoA + Propanoyl phosphate  (cytosol)
   Genes: MCYN_RS02365

32. Sucrose hydrolyzing enzyme, EC 3.2.1.48
   H2O + Sucrose → D-Fructose + D-Glucose  (cytosol)
   Genes: MCYN_RS00375

33. Trehalose-6-phosphate hydrolase, EC 3.2.1.93
   H2O + Alpha,alpha'-Trehalose 6-phosphate → D-Glucose 6-phosphate + D-Glucose  (cytosol)
   Genes: MCYN_RS00310 or MCYN_RS00375

34. Glycerol-3-phosphatase, EC 3.1.3.21
   Glycerol 3-phosphate + H2O → Glycerol + Phosphate  (cytosol)
   Genes: MCYN_RS00945

35. Glycerol kinase, EC 2.7.1.30
   ATP + Glycerol → ADP + Glycerol 3-phosphate + H+  (cytosol)
   Genes: glpK

36. Hexokinase (D-mannose:ATP), EC 2.7.1.7
   ATP + D-Mannose → ADP + H+ + D-Mannose 6-phosphate  (cytosol)

37. Mannose 6-phosphate phosphatase
   H2O + D-Mannose 6-phosphate → D-Mannose + Phosphate  (cytosol)
   Genes: MCYN_RS00945

Genes: MCYN_RS01060, nagA, deoC, MCYN_RS00945, MCYN_RS03470, MCYN_RS03300, nagB, glpK, MCYN_RS02855, MCYN_RS01225, MCYN_RS00375, MCYN_RS00310, pfkA, gpmI, MCYN_RS03680, MCYN_RS03185, MCYN_RS02365, MCYN_RS01085, MCYN_RS01090

Subsystem: Alternate Carbon Metabolism